Gluconeogenesis in Paenibacillus hemerocallicola

Class: Carbohydrate biosynthesis. Proteins placed by automatic annotation (unreviewed entries).

Member: glucose-6-phosphate isomerase (EC 5.3.1.9). Genes: pgi (FE784_29155, A0A5C4T123)
  alpha-D-glucose 6-phosphate = beta-D-fructose 6-phosphate [RHEA:11816]
Member: triose-phosphate isomerase (EC 5.3.1.1). Genes: tpiA (FE784_34915, A0A5C4T0G2)
  D-glyceraldehyde 3-phosphate = dihydroxyacetone phosphate [RHEA:18585]
Member: L-serine ammonia-lyase (EC 4.3.1.17). Genes: sdaAB (FE784_06910, A0A5C4TEG5)
  L-serine = pyruvate + NH4(+) [RHEA:19169]
